# beta-Alanine metabolism - Corynebacterium belfantii
KEGG pathway cbel00410
Organism: Corynebacterium belfantii (Prokaryotes > Bacteria > Actinomycetota > Corynebacterium)
The steps and any description are KEGG's general ones. This genome's genes are matched to them by orthology.
Class: Metabolism > Metabolism of other amino acids

## Reactions
beta-Alanine <=> 3-Oxopropanoate. beta-Alanine + 2-Oxoglutarate <=> 3-Oxopropanoate + L-Glutamate (R00908, EC 2.6.1.19). Catalysed by 4-aminobutyrate aminotransferase / (S)-3-amino-2-methylpropionate transaminase / 5-aminovalerate transaminase: gabT (ABMV07_05995), gabT (ABMV07_09840).
beta-Alanine => Pantothenate. ATP + (R)-Pantoate + beta-Alanine <=> AMP + Diphosphate + Pantothenate (R02473, EC 6.3.2.1). Catalysed by pantoate--beta-alanine ligase: ABMV07_11415, panC (ABMV07_13785).
